# Photosynthesis > photophosphorylation > photosystem II > repair and reassembly cycle > assembly factor (MET1)

Organism: Schrenkiella parvula
Source: MapMan bin assignment (PLAZA 5.0)

Genes assigned to this bin (1):
- Sp1g41090

Identifier: 1.1.1.4.7
Parent bin: Photosynthesis > photophosphorylation > photosystem II > repair and reassembly cycle
